PpGpp biosynthesis in Amycolatopsis sacchari

Class: Purine metabolism. Proteins placed by automatic annotation (unreviewed entries).

Sub-pathway: ppGpp from GTP
Step 1 of 2: GTP diphosphokinase (EC 2.7.6.5). Genes: SAMN05421835_12494 (A0A1I4APK3)
  GTP + ATP = guanosine 3'-diphosphate 5'-triphosphate + AMP [RHEA:22088]
